Galactose metabolism in Tsukamurella paurometabola DSM 20162

Class: Carbohydrate metabolism. Proteins placed by automatic annotation (unreviewed entries).

Member: UDP-glucose--hexose-1-phosphate uridylyltransferase (EC 2.7.7.12). Genes: Tpau_0996 (D5UV39)
  alpha-D-galactose 1-phosphate + UDP-alpha-D-glucose = alpha-D-glucose 1-phosphate + UDP-alpha-D-galactose [RHEA:13989]
Member: UDP-glucose 4-epimerase (EC 5.1.3.2). Genes: Tpau_1830 (D5UMV1)
  UDP-alpha-D-glucose = UDP-alpha-D-galactose [RHEA:22168]
